MapMan bin: Secondary metabolism > betaines
Species: Tripterygium wilfordii
Database: MapMan bin assignment (PLAZA 5.0)
Identifier: 9.3
Parent bin: Secondary metabolism
Child terms with annotated genes: Secondary metabolism > betaines > glycinebetaine biosynthesis (3)

Secondary metabolism > betaines > glycinebetaine biosynthesis (3):
- TWI15G0338
- TWI32G0724
- TWI60G0566
